# Protein homeostasis > proteolysis > serine-type peptidase activities > chloroplast Clp-type protease complex > chaperone component ClpD

Organism: Triticum aestivum
Source: MapMan bin assignment (PLAZA 5.0)

Genes assigned to this bin (6):
LOC123045369, LOC123189122, LOC123122316, LOC123104554, LOC123112827, LOC123053211

Identifier: 19.4.2.9.5
Parent bin: Protein homeostasis > proteolysis > serine-type peptidase activities > chloroplast Clp-type protease complex
